Organism: Paracoccidioides lutzii. Proteins placed by automatic annotation (unreviewed entries).

Sub-pathway: CDP-diacylglycerol from sn-glycerol 3-phosphate
Step 3 of 3: phosphatidate cytidylyltransferase (EC 2.7.7.41). Genes: PAAG_08300 (C1HC09)
  a 1,2-diacyl-sn-glycero-3-phosphate + CTP + H(+) = a CDP-1,2-diacyl-sn-glycerol + diphosphate [RHEA:16229]

Not placed at a step:
Other members. Genes: PAAG_02181 (C1GUI6)

Pathway: CDP-diacylglycerol biosynthesis (phospholipid metabolism) in Paracoccidioides lutzii.
